CBLN4
Organism: Sus scrofa

Receptors in cell-cell communication lists:
- DCC: listed by ConnectomeDB2025; inferred from the human pair; PMID 24400119
- NEO1: listed by ConnectomeDB2025; inferred from the human pair; PMID 35544694